Anaplerotic Reactions in Francisella philomiragia subsp philomiragia ATCC 25017
Subsystem of EMBL GEMs Francisella philomiragia subsp philomiragia ATCC 25017, a genome-scale metabolic model of Francisella philomiragia subsp philomiragia ATCC 25017. It holds 5 reactions and 5 genes.
The model file names no subsystems; reactions are grouped by the subsystem or pathway that their identifiers have in BiGG, VMH, KEGG or MetaCyc, so a group may be only a fragment of its pathway.

- L-Malate + NAD+ => CO2 + NADH + Pyruvate in the cytosol. Malic enzyme (NAD) (EC 1.1.1.39), encoded by WP_012279885.1.
- H2O + Diphosphate => H+ + 2 Phosphate in the cytosol. Inorganic diphosphatase (EC 3.6.1.1), encoded by ppa [WP_004287716_1] or WP_012280642.1.
- H2O + Inorganic triphosphate => H+ + Phosphate + Diphosphate in the cytosol. Inorganic triphosphatase (EC 3.6.1.25), encoded by WP_012280642.1.
- CO2 + H2O + Phosphoenolpyruvate => H+ + Oxaloacetate + Phosphate in the cytosol. Phosphoenolpyruvate carboxylase (EC 4.1.1.31), encoded by WP_012280055.1.
- ATP + Oxaloacetate => ADP + CO2 + Phosphoenolpyruvate in the cytosol. Phosphoenolpyruvate carboxykinase (EC 4.1.1.49), encoded by WP_012279800.1.